Dimethylallyl diphosphate biosynthesis in Limimonas halophila

Class: Isoprenoid biosynthesis. Proteins placed by automatic annotation (unreviewed entries).

Sub-pathway: dimethylallyl diphosphate from (2E)-4-hydroxy-3-methylbutenyl diphosphate
Step 1 of 1: 4-hydroxy-3-methylbut-2-enyl diphosphate reductase (EC 1.17.7.4). Genes: ispH (SAMN05216241_10348, A0A1G7PS18)
  isopentenyl diphosphate + 2 oxidized [2Fe-2S]-[ferredoxin] + H2O = (2E)-4-hydroxy-3-methylbut-2-enyl diphosphate + 2 reduced [2Fe-2S]-[ferredoxin] + 2 H(+) [RHEA:24488]
  dimethylallyl diphosphate + 2 oxidized [2Fe-2S]-[ferredoxin] + H2O = (2E)-4-hydroxy-3-methylbut-2-enyl diphosphate + 2 reduced [2Fe-2S]-[ferredoxin] + 2 H(+) [RHEA:24825]
